Organism: Bacteroides coprosuis DSM 18011. Proteins placed by automatic annotation (unreviewed entries).

Sub-pathway: GMP from XMP (L-Gln route)
Step 1 of 1: GMP synthase (glutamine-hydrolyzing) (EC 6.3.5.2). Genes: guaA (Bcop_0946, F3ZU52)
  XMP + L-glutamine + ATP + H2O = GMP + L-glutamate + AMP + diphosphate + 2 H(+) [RHEA:11680]

Pathway: GMP biosynthesis (purine metabolism) in Bacteroides coprosuis DSM 18011.
